RNA polymerase - Candidatus Protofrankia datiscae
KEGG pathway fsy03020
Organism: Candidatus Protofrankia datiscae (Prokaryotes > Bacteria > Actinomycetota > Protofrankia)
Genes are placed on KEGG's reference pathway by orthology. The organism may not use every step.
Class: Genetic Information Processing > Transcription

Genes:
- FsymDg_3971: DNA-directed RNA polymerase subunit beta [K03043; EC 2.7.7.6]
- FsymDg_3970: DNA-directed RNA polymerase subunit beta' [K03046; EC 2.7.7.6]
- FsymDg_3933: DNA-directed RNA polymerase subunit alpha [K03040; EC 2.7.7.6]
- FsymDg_3311: DNA-directed RNA polymerase subunit omega [K03060; EC 2.7.7.6]
